One subsystem of Gut microbiome atlas model msp_0616, a genome-scale metabolic model of Prevotella buccae (metagenomic species pangenome msp_0616): 7 reactions.
The model file names no subsystems; reactions are grouped by the subsystem or pathway that their identifiers have in BiGG, VMH, KEGG or MetaCyc, so a group may be only a fragment of its pathway.

1. Isocitrate:NADP+ oxidoreductase (decarboxylating), EC 1.1.1.42
   NADP + Isocitrate -> NADPH + CO2 + 2-Oxoglutarate  (cytosol)

2. glutathione:NADP+ oxidoreductase, EC 1.6.4.2, 1.8.1.7
   NADPH + H+ + Oxidized glutathione -> NADP + 2 GSH  (cytosol)

3. Glutathione:hydrogen-peroxide oxidoreductase, EC 1.11.1.9
   H2O2 + 2 GSH -> 2 H2O + Oxidized glutathione  (cytosol)

4. glutathione hydralase (periplasmic), EC 2.3.2.2, 3.4.11.4
   H2O + GSH <-> L-Glutamate + Cys-Gly  (cytosol)

5. membrane alanyl aminopeptidase, EC 3.4.11.2, 3.4.11.1, 3.4.11.23, 3.4.13.3
   H2O + Cys-Gly <-> Glycine + L-Cysteine  (cytosol)

6. 2'-deoxyribonucleoside-diphosphate:tryparedoxin-disulfide, EC 1.17.4.1
   H2O + 2'-Deoxyribonucleoside diphosphate + Tryparedoxin disulfide -> 2 H+ + Ribonucleoside diphosphate + Tryparedoxin  (cytosol)

7. 2'-deoxyribonucleoside-diphosphate:trypanothione-disulfide, EC 1.17.4.1
   TSH + Ribonucleoside diphosphate -> H2O + TSST + 2'-Deoxyribonucleoside diphosphate  (cytosol)

Subsystem: Glutathione metabolism